Regulon: Cagra.0027s0007 targets
Species: Capsella grandiflora
Database: PlantRegMap
Method: promoter scan with the factor's binding motif, no further support

Genes with the motif in their promoter (419):
Cagra.0003s0002, Cagra.0003s0031, Cagra.0004s0016, Cagra.0005s0010, Cagra.0005s0011, Cagra.0007s0064, Cagra.0007s0067, Cagra.0027s0011, Cagra.0050s0006, Cagra.0050s0045, Cagra.0050s0114, Cagra.0050s0137, Cagra.0062s0030, Cagra.0062s0034, Cagra.0062s0035, Cagra.0084s0004, Cagra.0084s0005, Cagra.0084s0045, Cagra.0084s0046, Cagra.0084s0072, Cagra.0084s0073, Cagra.0084s0075, Cagra.0084s0076, Cagra.0086s0023, Cagra.0094s0019,
Cagra.0096s0024, Cagra.0096s0046, Cagra.0104s0007, Cagra.0114s0002, Cagra.0123s0002, Cagra.0139s0003, Cagra.0147s0059, Cagra.0147s0062, Cagra.0147s0073, Cagra.0154s0030, Cagra.0202s0004, Cagra.0202s0050, Cagra.0216s0008, Cagra.0216s0029, Cagra.0216s0043, Cagra.0216s0044, Cagra.0239s0053, Cagra.0248s0072, Cagra.0248s0073, Cagra.0248s0128, Cagra.0277s0008, Cagra.0277s0009, Cagra.0301s0059, Cagra.0301s0060, Cagra.0301s0089,
Cagra.0338s0005, Cagra.0338s0011, Cagra.0342s0019, Cagra.0342s0022, Cagra.0380s0064, Cagra.0404s0003, Cagra.0404s0004, Cagra.0404s0005, Cagra.0427s0010, Cagra.0430s0018, Cagra.0430s0061, Cagra.0434s0017, Cagra.0444s0003, Cagra.0445s0004, Cagra.0450s0018, Cagra.0455s0002, Cagra.0487s0021, Cagra.0495s0044, Cagra.0542s0003, Cagra.0551s0017, Cagra.0551s0033, Cagra.0551s0046, Cagra.0551s0063, Cagra.0562s0054, Cagra.0568s0024,
Cagra.0568s0095, Cagra.0568s0112, Cagra.0568s0153, Cagra.0568s0201, Cagra.0568s0233, Cagra.0569s0018, Cagra.0570s0014, Cagra.0596s0004, Cagra.0605s0059, Cagra.0605s0087, Cagra.0609s0001, Cagra.0612s0040, Cagra.0612s0041, Cagra.0612s0104, Cagra.0645s0018, Cagra.0645s0034, Cagra.0650s0002, Cagra.0664s0012, Cagra.0664s0043, Cagra.0686s0001, Cagra.0686s0015, Cagra.0686s0051, Cagra.0690s0017, Cagra.0698s0023, Cagra.0701s0015,
Cagra.0712s0007, Cagra.0716s0032, Cagra.0716s0043, Cagra.0716s0044, Cagra.0716s0067, Cagra.0716s0068, Cagra.0736s0011, Cagra.0753s0040, Cagra.0769s0019, Cagra.0769s0020, Cagra.0769s0024, Cagra.0787s0002, Cagra.0799s0035, Cagra.0799s0072, Cagra.0799s0073, Cagra.0802s0005, Cagra.0808s0017, Cagra.0824s0040, Cagra.0846s0004, Cagra.0846s0022, Cagra.0860s0023, Cagra.0860s0024, Cagra.0876s0030, Cagra.0878s0011, Cagra.0891s0029,
Cagra.0891s0052, Cagra.0891s0077, Cagra.0897s0051, Cagra.0897s0061, Cagra.0897s0075, Cagra.0906s0020, Cagra.0909s0010, Cagra.0909s0011, Cagra.0917s0015, Cagra.0917s0043, Cagra.0917s0053, Cagra.0917s0065, Cagra.0925s0064, Cagra.0926s0024, Cagra.0926s0045, Cagra.0926s0046, Cagra.0926s0055, Cagra.1008s0004, Cagra.1013s0060, Cagra.1013s0061, Cagra.1036s0037, Cagra.10427s0014, Cagra.10427s0021, Cagra.10427s0022, Cagra.1043s0027,
Cagra.1043s0028, Cagra.10514s0001, Cagra.10514s0002, Cagra.1060s0001, Cagra.1062s0006, Cagra.10702s0004, Cagra.10834s0005, Cagra.1085s0024, Cagra.1085s0025, Cagra.1085s0052, Cagra.11000s0001, Cagra.1111s0012, Cagra.11163s0001, Cagra.1125s0005, Cagra.1138s0001, Cagra.1150s0022, Cagra.1164s0002, Cagra.1189s0060, Cagra.1194s0002, Cagra.1194s0003, Cagra.12003s0002, Cagra.1211s0003, Cagra.1226s0093, Cagra.1261s0022, Cagra.1264s0009,
Cagra.12832s0001, Cagra.13099s0001, Cagra.13099s0002, Cagra.1317s0018, Cagra.1317s0083, Cagra.13191s0002, Cagra.1329s0002, Cagra.1329s0006, Cagra.13365s0007, Cagra.13611s0002, Cagra.13611s0003, Cagra.1372s0022, Cagra.1372s0026, Cagra.1383s0027, Cagra.1390s0023, Cagra.1390s0024, Cagra.1398s0025, Cagra.1398s0038, Cagra.14149s0001, Cagra.14373s0003, Cagra.1443s0014, Cagra.14900s0007, Cagra.14982s0003, Cagra.1504s0013, Cagra.1504s0020,
Cagra.1504s0037, Cagra.1504s0039, Cagra.1504s0045, Cagra.1508s0013, Cagra.1508s0045, Cagra.1508s0046, Cagra.1569s0018, Cagra.1582s0025, Cagra.1587s0001, Cagra.1619s0004, Cagra.1626s0050, Cagra.1629s0072, Cagra.1632s0034, Cagra.1632s0035, Cagra.1642s0002, Cagra.1642s0018, Cagra.1642s0029, Cagra.1642s0075, Cagra.1659s0010, Cagra.1664s0004, Cagra.1671s0132, Cagra.1671s0176, Cagra.1671s0364, Cagra.16741s0003, Cagra.1695s0012,
Cagra.1696s0034, Cagra.1696s0042, Cagra.1696s0043, Cagra.1707s0009, Cagra.1725s0045, Cagra.1725s0097, Cagra.1725s0098, Cagra.17706s0001, Cagra.1797s0001, Cagra.1822s0001, Cagra.1822s0058, Cagra.18243s0001, Cagra.18423s0001, Cagra.1850s0023, Cagra.1890s0001, Cagra.1905s0006, Cagra.1914s0028, Cagra.1914s0037, Cagra.1952s0008, Cagra.1953s0003, Cagra.1961s0091, Cagra.1968s0011, Cagra.1968s0147, Cagra.1995s0001, Cagra.2007s0036,
Cagra.2007s0042, Cagra.2097s0024, Cagra.2098s0018, Cagra.2098s0022, Cagra.2108s0006, Cagra.2108s0007, Cagra.21749s0001, Cagra.2179s0003, Cagra.2179s0040, Cagra.2181s0009, Cagra.2197s0014, Cagra.2236s0028, Cagra.2238s0012, Cagra.2238s0034, Cagra.2238s0035, Cagra.2238s0042, Cagra.2238s0055, Cagra.2238s0071, Cagra.2238s0088, Cagra.2240s0019, Cagra.2240s0054, Cagra.2248s0026, Cagra.2252s0014, Cagra.2261s0007, Cagra.22721s0001,
Cagra.2306s0037, Cagra.2351s0001, Cagra.2374s0057, Cagra.2381s0007, Cagra.2387s0005, Cagra.23885s0001, Cagra.23907s0009, Cagra.24049s0008, Cagra.2418s0012, Cagra.2418s0022, Cagra.2418s0029, Cagra.2420s0017, Cagra.2438s0009, Cagra.24488s0002, Cagra.2471s0030, Cagra.2471s0052, Cagra.2481s0011, Cagra.2495s0024, Cagra.25009s0002, Cagra.2515s0039, Cagra.2515s0040, Cagra.25274s0001, Cagra.2552s0012, Cagra.2552s0018, Cagra.2552s0024,
Cagra.2564s0031, Cagra.2566s0010, Cagra.25917s0016, Cagra.2615s0001, Cagra.2654s0008, Cagra.2675s0008, Cagra.27717s0001, Cagra.2771s0012, Cagra.2784s0004, Cagra.2826s0005, Cagra.2849s0009, Cagra.2849s0010, Cagra.2882s0004, Cagra.2897s0008, Cagra.29035s0001, Cagra.2961s0005, Cagra.2961s0006, Cagra.2961s0045, Cagra.2991s0013, Cagra.2991s0014, Cagra.2991s0053, Cagra.30114s0001, Cagra.30350s0001, Cagra.3134s0003, Cagra.3145s0001,
Cagra.3181s0011, Cagra.3356s0020, Cagra.3356s0079, Cagra.3434s0002, Cagra.3501s0044, Cagra.3501s0060, Cagra.3501s0087, Cagra.3501s0088, Cagra.3501s0092, Cagra.3501s0134, Cagra.3501s0139, Cagra.3501s0158, Cagra.3527s0015, Cagra.3528s0013, Cagra.3576s0001, Cagra.3631s0005, Cagra.3641s0010, Cagra.3675s0011, Cagra.3706s0004, Cagra.3706s0013, Cagra.3706s0062, Cagra.3782s0011, Cagra.3784s0001, Cagra.3834s0003, Cagra.3834s0004,
Cagra.3960s0005, Cagra.4003s0029, Cagra.4006s0010, Cagra.4006s0012, Cagra.4006s0013, Cagra.4031s0038, Cagra.4082s0022, Cagra.4091s0014, Cagra.4138s0013, Cagra.4169s0009, Cagra.4190s0011, Cagra.4205s0012, Cagra.4243s0025, Cagra.4290s0004, Cagra.4290s0009, Cagra.4354s0029, Cagra.4395s0121, Cagra.4395s0145, Cagra.4395s0165, Cagra.4396s0049, Cagra.4399s0023, Cagra.4553s0001, Cagra.4553s0014, Cagra.4553s0015, Cagra.4739s0004,
Cagra.4845s0012, Cagra.4923s0006, Cagra.4923s0007, Cagra.4939s0001, Cagra.5118s0016, Cagra.5120s0019, Cagra.5249s0009, Cagra.5249s0010, Cagra.5341s0005, Cagra.5408s0001, Cagra.5414s0004, Cagra.5414s0026, Cagra.5414s0027, Cagra.6008s0003, Cagra.6066s0001, Cagra.6119s0002, Cagra.6160s0003, Cagra.6164s0006, Cagra.6273s0002, Cagra.6622s0014, Cagra.6624s0027, Cagra.6651s0001, Cagra.6777s0018, Cagra.6845s0026, Cagra.6942s0019,
Cagra.6952s0005, Cagra.7245s0001, Cagra.7352s0008, Cagra.7393s0001, Cagra.7393s0005, Cagra.7750s0002, Cagra.7974s0012, Cagra.9070s0001, Cagra.9162s0002, Cagra.9217s0002, Cagra.9245s0001, Cagra.9380s0001, Cagra.9536s0013, Cagra.9536s0017, Cagra.9536s0024, Cagra.9536s0025, Cagra.9553s0009, Cagra.9941s0001, Cagra.9954s0002
